# Phytohormone action > signalling peptides > CRP (cysteine-rich-peptide) category > STIG1-peptide activity

Organism: Vanilla planifolia
Source: MapMan bin assignment (PLAZA 5.0)

Phytohormone action > signalling peptides > CRP (cysteine-rich-peptide) category > STIG1-peptide activity > STIG1/GRI-precursor polypeptide (7):
HPP92_005296, HPP92_008157, HPP92_008206, HPP92_008836, HPP92_008837, HPP92_019369, HPP92_020058

Identifier: 11.10.2.2
Parent bin: Phytohormone action > signalling peptides > CRP (cysteine-rich-peptide) category
Child terms with annotated genes: Phytohormone action > signalling peptides > CRP (cysteine-rich-peptide) category > STIG1-peptide activity > STIG1/GRI-precursor polypeptide (7)
